MapMan bin: Protein modification > targeting peptide maturation > endomembrane system > gamma secretase complex > component NCT
Species: Oryza sativa Japonica Group
Database: MapMan bin assignment (MapMan store resource 541)
Identifier: 18.11.1.5.2
Parent bin: Protein modification > targeting peptide maturation > endomembrane system > gamma secretase complex

Genes assigned to this bin (1):
- LOC4330658 (nicastrin)
